Glycolysis / Gluconeogenesis - Homoserinimonas hongtaonis
KEGG pathway salc00010
Organism: Homoserinimonas hongtaonis (Prokaryotes > Bacteria > Actinomycetota > Homoserinimonas)
The steps and any description are KEGG's general ones. This genome's genes are matched to them by orthology.
Class: Metabolism > Carbohydrate metabolism

Glycolysis is the process of converting glucose into pyruvate and generating small amounts of ATP (energy) and NADH (reducing power). It is a central pathway that produces important precursor metabolites: six-carbon compounds of glucose-6P and fructose-6P and three-carbon compounds of glycerone-P, glyceraldehyde-3P, glycerate-3P, phosphoenolpyruvate, and pyruvate. Acetyl-CoA, another important precursor metabolite, is produced by oxidative decarboxylation of pyruvate. When the enzyme genes of this pathway are examined in completely sequenced genomes, the reaction steps of three-carbon compounds from glycerone-P to pyruvate form a conserved core module, which is found in almost all organisms and which sometimes contains operon structures in bacterial genomes. Gluconeogenesis is a synthesis pathway of glucose from noncarbohydrate precursors. It is essentially a reversal of glycolysis with minor variations of alternative paths.

Glycolysis (Embden-Meyerhof pathway), glucose => pyruvate (module M00001, complete in this genome):
Step 1: alpha-D-Glucose => alpha-D-Glucose 6-phosphate. ATP + alpha-D-Glucose <=> ADP + alpha-D-Glucose 6-phosphate (R01786, EC 2.7.1.2). Catalysed by glucokinase: C2138_04285; glucokinase: C2138_01375, C2138_05720. Alternatively: Polyphosphate + alpha-D-Glucose <=> Polyphosphate + alpha-D-Glucose 6-phosphate (R02189, EC 2.7.1.63). Catalysed by polyphosphate glucokinase: C2138_07170.
Step 2: alpha-D-Glucose 6-phosphate <=> D-Fructose 6-phosphate (R13199, EC 5.3.1.9). Catalysed by glucose-6-phosphate isomerase: C2138_06460.
Step 3: D-Fructose 6-phosphate => D-Fructose 1,6-bisphosphate. ATP + D-Fructose 6-phosphate <=> ADP + D-Fructose 1,6-bisphosphate (R00756, EC 2.7.1.11). Catalysed by ATP-dependent phosphofructokinase / diphosphate-dependent phosphofructokinase: C2138_00265.
Step 4: D-Fructose 1,6-bisphosphate <=> Glycerone phosphate + D-Glyceraldehyde 3-phosphate (R01068, EC 4.1.2.13). Catalysed by fructose-bisphosphate aldolase, class II: C2138_09655.
Step 5: Glycerone phosphate <=> D-Glyceraldehyde 3-phosphate. D-Glyceraldehyde 3-phosphate <=> Glycerone phosphate (R01015, EC 5.3.1.1). Catalysed by triosephosphate isomerase (TIM): C2138_06490.
Step 6: D-Glyceraldehyde 3-phosphate <=> 3-Phospho-D-glyceroyl phosphate. D-Glyceraldehyde 3-phosphate + Orthophosphate + NAD+ <=> 3-Phospho-D-glyceroyl phosphate + NADH + H+ (R01061, EC 1.2.1.12). Catalysed by glyceraldehyde 3-phosphate dehydrogenase (phosphorylating): gap (C2138_06500), C2138_05655.
Step 7: 3-Phospho-D-glyceroyl phosphate <=> 3-Phospho-D-glycerate. ATP + 3-Phospho-D-glycerate <=> ADP + 3-Phospho-D-glyceroyl phosphate (R01512, EC 2.7.2.3). Catalysed by phosphoglycerate kinase: pgk (C2138_06495).
Step 8: 3-Phospho-D-glycerate <=> 2-Phospho-D-glycerate. 2-Phospho-D-glycerate <=> 3-Phospho-D-glycerate (R01518, EC 5.4.2.11). Catalysed by 2,3-bisphosphoglycerate-dependent phosphoglycerate mutase: C2138_01575.
Step 9: 2-Phospho-D-glycerate <=> Phosphoenolpyruvate. 2-Phospho-D-glycerate <=> Phosphoenolpyruvate + H2O (R00658, EC 4.2.1.11). Catalysed by enolase 1/2/3: C2138_09830.
Step 10: Phosphoenolpyruvate => Pyruvate. ATP + Pyruvate <=> ADP + Phosphoenolpyruvate (R00200, EC 2.7.1.40). Catalysed by pyruvate kinase: pyk (C2138_06610).

Gluconeogenesis, oxaloacetate => fructose-6P (module M00003, complete in this genome):
Step 1: Oxaloacetate => Phosphoenolpyruvate. GTP + Oxaloacetate <=> GDP + Phosphoenolpyruvate + CO2 (R00431, EC 4.1.1.32). Catalysed by phosphoenolpyruvate carboxykinase (GTP): C2138_03905. Alternatively: ITP + Oxaloacetate <=> IDP + Phosphoenolpyruvate + CO2 (R00726, EC 4.1.1.32). Catalysed by phosphoenolpyruvate carboxykinase (GTP): C2138_03905.
Step 2: Phosphoenolpyruvate <=> 2-Phospho-D-glycerate. Reaction R00658 (C2138_09830), as in step 9 of module M00001.
Step 3: 2-Phospho-D-glycerate <=> 3-Phospho-D-glycerate. Reaction R01518 (C2138_01575), as in step 8 of module M00001.
Step 4: 3-Phospho-D-glycerate <=> 3-Phospho-D-glyceroyl phosphate. Reaction R01512 (pgk), as in step 7 of module M00001.
Step 5: 3-Phospho-D-glyceroyl phosphate <=> D-Glyceraldehyde 3-phosphate. Reaction R01061 (gap, C2138_05655), as in step 6 of module M00001.
Step 6: D-Glyceraldehyde 3-phosphate <=> Glycerone phosphate. Reaction R01015 (C2138_06490), as in step 5 of module M00001.
Step 7: Glycerone phosphate + D-Glyceraldehyde 3-phosphate <=> D-Fructose 1,6-bisphosphate. Reaction R01068 (C2138_09655), as in step 4 of module M00001.
Step 8: D-Fructose 1,6-bisphosphate => D-Fructose 6-phosphate. D-Fructose 1,6-bisphosphate + H2O <=> D-Fructose 6-phosphate + Orthophosphate (R00762, EC 3.1.3.11). Catalysed by fructose-1,6-bisphosphatase II: glpX (C2138_09650).

Pyruvate oxidation, pyruvate => acetyl-CoA (module M00307, complete in this genome):
Step 1: Pyruvate + Thiamin diphosphate => 2-(alpha-Hydroxyethyl)thiamine diphosphate. Pyruvate + Thiamin diphosphate <=> 2-(alpha-Hydroxyethyl)thiamine diphosphate + CO2 (R00014, EC 1.2.4.1). Catalysed by pyruvate dehydrogenase E1 component: aceE (C2138_07255).
Step 2: 2-(alpha-Hydroxyethyl)thiamine diphosphate + Enzyme N6-(lipoyl)lysine <=> [Dihydrolipoyllysine-residue acetyltransferase] S-acetyldihydrolipoyllysine + Thiamin diphosphate (R03270, EC 1.2.4.1). Catalysed by pyruvate dehydrogenase E1 component: aceE.
Step 3: [Dihydrolipoyllysine-residue acetyltransferase] S-acetyldihydrolipoyllysine <=> Acetyl-CoA + Enzyme N6-(dihydrolipoyl)lysine. Acetyl-CoA + Enzyme N6-(dihydrolipoyl)lysine <=> CoA + [Dihydrolipoyllysine-residue acetyltransferase] S-acetyldihydrolipoyllysine (R02569, EC 2.3.1.12). Catalysed by pyruvate dehydrogenase E2 component (dihydrolipoyllysine-residue acetyltransferase): sucB (C2138_07115).
Alternative to steps 1-3: Pyruvate => Acetyl-CoA. Pyruvate + CoA + NAD+ <=> Acetyl-CoA + CO2 + NADH + H+ (R00209, EC 1.2.1.104). Catalysed by pyruvate dehydrogenase E1 component: aceE; dihydrolipoyl dehydrogenase: lpdA (C2138_07110); pyruvate dehydrogenase E2 component (dihydrolipoyllysine-residue acetyltransferase): sucB.
Step 4: Enzyme N6-(dihydrolipoyl)lysine <=> Enzyme N6-(lipoyl)lysine. Enzyme N6-(dihydrolipoyl)lysine + NAD+ <=> Enzyme N6-(lipoyl)lysine + NADH + H+ (R07618, EC 1.8.1.4). Catalysed by dihydrolipoyl dehydrogenase: lpdA.

Further reactions:
alpha-D-Glucose <=> beta-D-Glucose (R01602, EC 5.1.3.3). Catalysed by aldose 1-epimerase: C2138_01435.
beta-D-Glucose => beta-D-Glucose 6-phosphate. ATP + beta-D-Glucose <=> ADP + beta-D-Glucose 6-phosphate (R01600, EC 2.7.1.2). Catalysed by glucokinase: C2138_04285; glucokinase: C2138_01375, C2138_05720.
beta-D-Glucose => beta-D-Glucose 6-phosphate. Polyphosphate + beta-D-Glucose <=> Polyphosphate + beta-D-Glucose 6-phosphate (R02187, EC 2.7.1.63). Catalysed by polyphosphate glucokinase: C2138_07170.
alpha-D-Glucose 6-phosphate <=> beta-D-Glucose 6-phosphate (R02739, EC 5.3.1.9). Catalysed by glucose-6-phosphate isomerase: C2138_06460.
alpha-D-Glucose 6-phosphate <=> beta-D-Fructose 6-phosphate (R02740, EC 5.3.1.9). Catalysed by glucose-6-phosphate isomerase: C2138_06460.
D-Fructose 6-phosphate <=> D-Fructose 1,6-bisphosphate. Diphosphate + D-Fructose 6-phosphate <=> Orthophosphate + D-Fructose 1,6-bisphosphate (R00764, EC 2.7.1.90). Catalysed by ATP-dependent phosphofructokinase / diphosphate-dependent phosphofructokinase: C2138_00265.
Acetate => Acetyl-CoA. ATP + Acetate + CoA <=> AMP + Diphosphate + Acetyl-CoA (R00235, EC 6.2.1.1). Catalysed by acetyl-CoA synthetase: acs (C2138_02195), acs (C2138_12585).
Acetaldehyde <=> Acetate. Acetaldehyde + NAD+ + H2O <=> Acetate + NADH + H+ (R00710, EC 1.2.1.3). Catalysed by aldehyde dehydrogenase (NAD+): C2138_04300.
Ethanol <=> Acetaldehyde. Ethanol + NAD+ <=> Acetaldehyde + NADH + H+ (R00754, EC 1.1.1.1). Catalysed by S-(hydroxymethyl)glutathione dehydrogenase / alcohol dehydrogenase: C2138_00755, C2138_00825; alcohol dehydrogenase, propanol-preferring: C2138_09045.
D-Glucose 1-phosphate <=> alpha-D-Glucose 6-phosphate (R00959, EC 5.4.2.2). Catalysed by phosphoglucomutase: C2138_00415.

Modules complete in this genome:
Glycolysis, core module involving three-carbon compounds (M00002)
Gluconeogenesis, oxaloacetate => fructose-6P (M00003)
Glycolysis (Embden-Meyerhof pathway), glucose => pyruvate (M00001)
Pyruvate oxidation, pyruvate => acetyl-CoA (M00307)
